Organism: Rubrivivax gelatinosus IL144. Proteins placed by automatic annotation (unreviewed entries).

Member: 4-hydroxybenzoate polyprenyltransferase (EC 2.5.1.39). Genes: ubiA (RGE_00960, I0HKA4)
  all-trans-octaprenyl diphosphate + 4-hydroxybenzoate = 4-hydroxy-3-(all-trans-octaprenyl)benzoate + diphosphate [RHEA:27782]
Member: 2-methoxy-6-polyprenyl-1,4-benzoquinol methylase (EC 2.1.1.201); demethylmenaquinone methyltransferase (EC 2.1.1.163). Genes: ubiE (RGE_10670, I0HN21)
  a 2-methoxy-6-(all-trans-polyprenyl)benzene-1,4-diol + S-adenosyl-L-methionine = a 5-methoxy-2-methyl-3-(all-trans-polyprenyl)benzene-1,4-diol + S-adenosyl-L-homocysteine + H(+) [RHEA:28286]
  a 2-demethylmenaquinol + S-adenosyl-L-methionine = a menaquinol + S-adenosyl-L-homocysteine + H(+) [RHEA:42640]
Member: 3-demethylubiquinol 3-O-methyltransferase (EC 2.1.1.64); 2-polyprenyl-6-hydroxyphenol methylase (EC 2.1.1.222). Genes: ubiG (RGE_13940, I0HNZ8)
  a 3-demethylubiquinol + S-adenosyl-L-methionine = a ubiquinol + S-adenosyl-L-homocysteine + H(+) [RHEA:44380]
  a 3-(all-trans-polyprenyl)benzene-1,2-diol + S-adenosyl-L-methionine = a 2-methoxy-6-(all-trans-polyprenyl)phenol + S-adenosyl-L-homocysteine + H(+) [RHEA:31411]
Member: 3-demethoxyubiquinol 3-hydroxylase (EC 1.14.99.60). Genes: coq7 (RGE_08080, I0HMB4)
  a 5-methoxy-2-methyl-3-(all-trans-polyprenyl)benzene-1,4-diol + AH2 + O2 = a 3-demethylubiquinol + A + H2O [RHEA:50908]
Other members. Genes: ubiU (RGE_03840, I0HL42), ubiV (RGE_03850, I0HL43), ubiT (RGE_03860, I0HL44), ubiB (RGE_10910, I0HN45), RGE_24360 (I0HRZ0), RGE_41670 (I0HWW6)

Pathway: ubiquinone biosynthesis (cofactor biosynthesis) in Rubrivivax gelatinosus IL144.
